Lipid metabolism > fatty acid biosynthesis > acetyl-CoA carboxylation > polymeric acetyl-CoA carboxylase complex > BC-BCCP-BADC subcomplex
Davidia involucrata, MapMan bin assignment (PLAZA 5.0)

Identifier: 5.1.3.2.3
Parent bin: Lipid metabolism > fatty acid biosynthesis > acetyl-CoA carboxylation > polymeric acetyl-CoA carboxylase complex
Child terms with annotated genes: Lipid metabolism > fatty acid biosynthesis > acetyl-CoA carboxylation > polymeric acetyl-CoA carboxylase complex > BC-BCCP-BADC subcomplex > biotin carboxylase subunit (BC) (2); Lipid metabolism > fatty acid biosynthesis > acetyl-CoA carboxylation > polymeric acetyl-CoA carboxylase complex > BC-BCCP-BADC subcomplex > biotin carboxyl carrier subunit (BCCP) (3); Lipid metabolism > fatty acid biosynthesis > acetyl-CoA carboxylation > polymeric acetyl-CoA carboxylase complex > BC-BCCP-BADC subcomplex > regulatory subunit (BADC) (3)

Lipid metabolism > fatty acid biosynthesis > acetyl-CoA carboxylation > polymeric acetyl-CoA carboxylase complex > BC-BCCP-BADC subcomplex > biotin carboxylase subunit (BC) (2):
Dinv07496, Dinv17652

Lipid metabolism > fatty acid biosynthesis > acetyl-CoA carboxylation > polymeric acetyl-CoA carboxylase complex > BC-BCCP-BADC subcomplex > biotin carboxyl carrier subunit (BCCP) (3):
Dinv29087, Dinv10694, Dinv15378

Lipid metabolism > fatty acid biosynthesis > acetyl-CoA carboxylation > polymeric acetyl-CoA carboxylase complex > BC-BCCP-BADC subcomplex > regulatory subunit (BADC) (3):
Dinv10574, Dinv21797, Dinv30572
